Organism: Bradyrhizobium rifense. Proteins placed by automatic annotation (unreviewed entries).

Member: 3-hydroxyisobutyrate dehydrogenase (EC 1.1.1.31). Genes: mmsB (FXB40_39965, A0A5D3K8D4)
  3-hydroxy-2-methylpropanoate + NAD(+) = 2-methyl-3-oxopropanoate + NADH + H(+) [RHEA:17681]

Pathway: L-valine degradation (amino-acid degradation) in Bradyrhizobium rifense.
